Riboflavin biosynthesis in Kitasatospora setae KM-6054

Class: Cofactor biosynthesis. Proteins placed by automatic annotation (unreviewed entries).

Sub-pathway: 2-hydroxy-3-oxobutyl phosphate from D-ribulose 5-phosphate
Step 1 of 1: 3,4-dihydroxy-2-butanone-4-phosphate synthase (EC 4.1.99.12); GTP cyclohydrolase II (EC 3.5.4.25). Genes: ribB (KSE_11600, E4N713)
  D-ribulose 5-phosphate = (2S)-2-hydroxy-3-oxobutyl phosphate + formate + H(+) [RHEA:18457]
  GTP + 4 H2O = 2,5-diamino-6-hydroxy-4-(5-phosphoribosylamino)-pyrimidine + formate + 2 phosphate + 3 H(+) [RHEA:23704]

Sub-pathway: 5-amino-6-(D-ribitylamino)uracil from GTP
Step 1 of 4: GTP cyclohydrolase II (EC 3.5.4.25). Genes: ribA3 (KSE_59160, E4N0K2), ribA2 (KSE_64690, E4N244)
  GTP + 4 H2O = 2,5-diamino-6-hydroxy-4-(5-phosphoribosylamino)-pyrimidine + formate + 2 phosphate + 3 H(+) [RHEA:23704]

Sub-pathway: riboflavin from 2-hydroxy-3-oxobutyl phosphate and 5-amino-6-(D-ribitylamino)uracil
Step 1 of 2: 6,7-dimethyl-8-ribityllumazine synthase (EC 2.5.1.78). Genes: ribH (KSE_11590, E4N712)
  (2S)-2-hydroxy-3-oxobutyl phosphate + 5-amino-6-(D-ribitylamino)uracil = 6,7-dimethyl-8-(1-D-ribityl)lumazine + phosphate + 2 H2O + H(+) [RHEA:26152]
